Organism: Asparagus officinalis
Source: MapMan bin assignment (PLAZA 5.0)

Genes assigned to this bin (3):
- evm.TU.AsparagusV1_07.3633.V1.1
- evm.TU.AsparagusV1_03.1216.V1.1
- evm.TU.AsparagusV1_04.1015.V1.1

MapMan bin: Protein biosynthesis > ribosome biogenesis > small ribosomal subunit (SSU) > SSU proteome > component RPS3
Identifier: 17.1.3.1.3
Parent bin: Protein biosynthesis > ribosome biogenesis > small ribosomal subunit (SSU) > SSU proteome
